A KEGG organism pathway
Organism: Beta vulgaris (sugar beet) (Eukaryotes > Plants > Eudicots > Goosefoot family)
Projected from a reference pathway through KEGG orthologs, so not all of it need apply to this organism.

Reaction sequence 1
Step 1: D-Fructose 6-phosphate => D-Mannose 6-phosphate. D-Mannose 6-phosphate <=> D-Fructose 6-phosphate (R00772, EC 5.3.1.8). Catalysed by mannose-6-phosphate isomerase: 104906170.
Step 2: D-Mannose 6-phosphate <=> D-Mannose 1-phosphate (R01818, EC 5.4.2.8). Catalysed by phosphomannomutase: 104884510, 104899817.
Step 3: D-Mannose 1-phosphate => GDP-mannose. GTP + D-Mannose 1-phosphate <=> Diphosphate + GDP-mannose (R00885, EC 2.7.7.13). Catalysed by mannose-1-phosphate guanylyltransferase: 104894201, 104904721, 104905363.
Step 4: GDP-mannose <=> GDP-L-galactose (R00889, EC 5.1.3.18). Catalysed by GDP-D-mannose 3', 5'-epimerase: 104890910.
Step 5: GDP-L-galactose => beta-L-Galactose 1-phosphate. GDP-L-galactose + D-Mannose 1-phosphate <=> beta-L-Galactose 1-phosphate + GDP-mannose (R07678, EC 2.7.7.69). Catalysed by GDP-L-galactose phosphorylase: 104906838, 104891705.
Step 6: beta-L-Galactose 1-phosphate => L-Galactose. beta-L-Galactose 1-phosphate + H2O <=> L-Galactose + Orthophosphate (R07674, EC 3.1.3.93). Catalysed by inositol-phosphate phosphatase / L-galactose 1-phosphate phosphatase: LOC104900878 (104900878); inositol-phosphate phosphatase / L-galactose 1-phosphate phosphatase / histidinol-phosphatase: 104907756, 104904312.
Step 7: L-Galactose => L-Galactono-1,4-lactone. L-Galactose + NAD+ <=> L-Galactono-1,4-lactone + NADH + H+ (R07675, EC 1.1.1.316). Catalysed by L-galactose dehydrogenase: 104904801.
Step 8: L-Galactono-1,4-lactone => Ascorbate. L-Galactono-1,4-lactone + 2 Ferricytochrome c <=> Ascorbate + 2 Ferrocytochrome c + 2 H+ (R00640, EC 1.3.2.3). Catalysed by L-galactono-1,4-lactone dehydrogenase: 104889449.

Reaction sequence 2
Step 1: myo-Inositol => D-Glucuronate. myo-Inositol + Oxygen <=> D-Glucuronate + H2O (R01184, EC 1.13.99.1). Catalysed by inositol oxygenase: 104902349.
Step 2: D-Glucuronate <=> D-Glucuronate 1-phosphate. ATP + D-Glucuronate <=> ADP + D-Glucuronate 1-phosphate (R01476, EC 2.7.1.43). Catalysed by glucuronokinase: 104896769.
Step 3: D-Glucuronate 1-phosphate => UDP-glucuronate. UTP + D-Glucuronate 1-phosphate <=> Diphosphate + UDP-glucuronate (R01381, EC 2.7.7.64). Catalysed by UDP-sugar pyrophosphorylase: 104894442.

Reaction sequence 3
Step 1: UDP-glucose => UDP-glucuronate. UDP-glucose + H2O + 2 NAD+ <=> UDP-glucuronate + 2 NADH + 2 H+ (R00286, EC 1.1.1.22). Catalysed by UDPglucose 6-dehydrogenase: LOC104902705 (104902705), LOC104893967 (104893967), LOC104899685 (104899685).
Step 2: UDP-glucuronate <=> UDP-D-galacturonate (R01385, EC 5.1.3.6). Catalysed by UDP-glucuronate 4-epimerase: 104905390, 104901768, 104889782, 104892440.

Further reactions
D-Glucuronate <=> L-Gulonate. L-Gulonate + NADP+ <=> D-Glucuronate + NADPH + H+ (R01481, EC 1.1.1.2). Catalysed by alcohol dehydrogenase (NADP+): LOC104888999 (104888999), LOC104898246 (104898246), LOC104893170 (104893170), LOC104893169 (104893169).
L-Gulono-1,4-lactone => L-xylo-Hexulonolactone. L-Gulono-1,4-lactone + Oxygen <=> L-xylo-Hexulonolactone + Hydrogen peroxide (R03184, EC 1.1.3.8). Catalysed by L-gulonolactone oxidase: 104885147, 104903879, 104907984, 104892369, 104903969, 104892687.
D-Glucuronolactone <=> D-Glucarate. D-Glucuronolactone + NAD+ + 2 H2O <=> D-Glucarate + NADH + H+ (R02957, EC 1.2.1.3). Catalysed by aldehyde dehydrogenase (NAD+): 104889977, 104890532, 104891026, 104897405, 104897407, 104897406, 104894249, 104895106; aldehyde dehydrogenase family 7 member A1: 104899742.
2,5-Dioxopentanoate <=> 2-Oxoglutarate. 2,5-Dioxopentanoate + NADP+ + H2O <=> 2-Oxoglutarate + NADPH + H+ (R00264, EC 1.2.1.3). Catalysed by aldehyde dehydrogenase (NAD+): 104889977, 104890532, 104891026, 104897405, 104897407, 104897406, 104894249, 104895106.
Ascorbate => Dehydroascorbate. Oxygen + 2 Ascorbate <=> 2 Dehydroascorbate + 2 H2O (R00068, EC 1.10.3.3). Catalysed by L-ascorbate oxidase: 104903081, 104890152, 104890153.
Dehydroascorbate <=> Ascorbate. Dehydroascorbate + 2 Glutathione <=> Glutathione disulfide + Ascorbate (R01108, EC 1.8.5.1). Catalysed by glutathione dehydrogenase/transferase: LOC104887241 (104887241), LOC104906117 (104906117).
Monodehydroascorbate => Ascorbate. NAD+ + 2 Ascorbate <=> NADH + 2 Monodehydroascorbate + H+ (R00095, EC 1.6.5.4). Catalysed by monodehydroascorbate reductase (NADH): 104906670, 104892246, 104898398.
Ascorbate => Dehydroascorbate. Ascorbate + 2 Ferricytochrome c <=> Dehydroascorbate + 2 Ferrocytochrome c + 2 H+ (R07679, EC 1.3.2.3). Catalysed by L-galactono-1,4-lactone dehydrogenase: 104889449.
Ascorbate => Monodehydroascorbate. 2 Ascorbate + Hydrogen peroxide <=> 2 Monodehydroascorbate + 2 H2O (R09540, EC 1.11.1.11). Catalysed by L-ascorbate peroxidase: LOC104903932 (104903932), LOC104903122 (104903122), LOC104904642 (104904642), 104891829, LOC104908745 (104908745), LOC104908898 (104908898), LOC104891011 (104891011), LOC104895166 (104895166), LOC104895169 (104895169), LOC104895172 (104895172), LOC104895170 (104895170), LOC104895313 (104895313), 104895312.
GDP-mannose <=> GDP-L-gulose (R07672, EC 5.1.3.18). Catalysed by GDP-D-mannose 3', 5'-epimerase: 104890910.
GDP-L-gulose <=> GDP-L-galactose (R07673, EC 5.1.3.-). Catalysed by GDP-D-mannose 3', 5'-epimerase: 104890910.

The pathway described above: Ascorbate and aldarate metabolism - Beta vulgaris (sugar beet)
KEGG pathway bvg00053
Class: Metabolism > Carbohydrate metabolism

Modules complete in this genome
Ascorbate biosynthesis, plants, fructose-6P => ascorbate (M00114)
UDP-GlcA/GalA biosynthesis, UDP-Glc => UDP-GlcA => UDP-GalA (M00999)
UDP-GlcA biosynthesis, myo-inositol => GlcA => UDP-GlcA (M00994)
